Transport in Microbacterium paludicola CC3
Subsystem of EMBL GEMs Microbacterium paludicola CC3, a genome-scale metabolic model of Microbacterium paludicola CC3. It holds 81 reactions and 86 genes.
The model file names no subsystems; reactions are grouped by the subsystem or pathway that their identifiers have in BiGG, VMH, KEGG or MetaCyc, so a group may be only a fragment of its pathway.

1. 2 Phosphoglycolate transport inout via proton symport (2PGLYCt6)
   H+ [extracellular space] + 2-Phosphoglycolate [extracellular space] <-> 2-Phosphoglycolate [cytosol] + H+ [cytosol]

2. 4-hydroxy-L-threonine transport (4HTHRtex)
   4-Hydroxy-L-threonine [extracellular space] <-> 4-Hydroxy-L-threonine [periplasm]
   Genes: WP_084670471.1

3. L-arabinose transport via ABC system (ARBabc), EC 3.6.3.17
   ATP [cytosol] + H2O [cytosol] + L-Arabinose [extracellular space] -> ADP [cytosol] + L-Arabinose [cytosol] + H+ [cytosol] + Phosphate [cytosol]
   Genes: WP_064956284.1

4. L asparagine reversible transport via proton symport (ASNt2r)
   L-Asparagine [extracellular space] + H+ [extracellular space] <-> L-Asparagine [cytosol] + H+ [cytosol]

5. L aspartate reversible transport via proton symport (ASPt2r)
   L-Aspartate [extracellular space] + H+ [extracellular space] <-> L-Aspartate [cytosol] + H+ [cytosol]
   Genes: WP_064955922.1

6. Beta Alanine transport in via proton symport (BALAt2r)
   Beta-Alanine [extracellular space] + H+ [extracellular space] -> Beta-Alanine [cytosol] + H+ [cytosol]
   Genes: WP_064955986.1

7. Choline transport via ABC system (CHLabc)
   ATP [cytosol] + H2O [cytosol] + Choline [extracellular space] -> ADP [cytosol] + Choline [cytosol] + H+ [cytosol] + Phosphate [cytosol]
   Genes: WP_023950321.1 and WP_023950323.1 and WP_023950325.1 and WP_071918006.1

8. Chloride transport via proton antiport (2:1) (periplasm) (CLt3r_2)
   H+ [cytosol] + 2 Chloride [extracellular space] <-> 2 Chloride [cytosol] + H+ [extracellular space]

9. L-carnitine transport via ABC system (CRNabc)
   ATP [cytosol] + H2O [cytosol] + L-Carnitine [extracellular space] -> ADP [cytosol] + L-Carnitine [cytosol] + H+ [cytosol] + Phosphate [cytosol]
   Genes: WP_023950321.1 and WP_023950323.1 and WP_023950325.1 and WP_071918006.1

10. D-alanine transport via proton symport (DALAt2r)
   D-Alanine [extracellular space] + H+ [extracellular space] <-> D-Alanine [cytosol] + H+ [cytosol]
   Genes: WP_071919491.1

11. 1-deoxy-d-xyluose transport (DXYLUDtex)
   1-deoxy-D-xylulose [extracellular space] <-> 1-deoxy-D-xylulose [periplasm]
   Genes: WP_084670471.1

12. Iron (II) transport via ABC system (FE2abc)
   ATP [cytosol] + H2O [cytosol] + Fe2+ [extracellular space] -> ADP [cytosol] + Fe2+ [cytosol] + H+ [cytosol] + Phosphate [cytosol]
   Genes: WP_064956588.1 or (WP_023955599.1 and WP_071918687.1)

13. Iron (III) transport via ABC system (FE3abc), EC 3.6.3.30
   ATP [cytosol] + H2O [cytosol] + Fe3+ [extracellular space] -> ADP [cytosol] + Fe3+ [cytosol] + H+ [cytosol] + Phosphate [cytosol]
   Genes: WP_023955599.1 and WP_071918687.1

14. D-fructose transport via PEP:Pyr PTS (FRUpts)
   Phosphoenolpyruvate [cytosol] + D-Fructose [extracellular space] -> D-Fructose 1-phosphate [cytosol] + Pyruvate [cytosol]
   Genes: WP_071918189.1

15. Fumarate reversible transport via symport (FUMt2r)
   Fumarate [extracellular space] + H+ [extracellular space] <-> Fumarate [cytosol] + H+ [cytosol]
   Genes: WP_023951808.1 or WP_064955922.1

16. D-galactonate transport via proton symport, reversible (GALCTNt2r)
   D-Galactonate [extracellular space] + H+ [extracellular space] <-> D-Galactonate [cytosol] + H+ [cytosol]

17. D-galacturonate transport via proton symport, reversible (GALURt2r)
   D-Galacturonate [extracellular space] + H+ [extracellular space] <-> D-Galacturonate [cytosol] + H+ [cytosol]
   Genes: WP_023950654.1

18. D-glucose transport via ABC system (GLCabc), EC 3.6.3.17
   ATP [cytosol] + H2O [cytosol] + D-Glucose [extracellular space] -> ADP [cytosol] + D-Glucose [cytosol] + H+ [cytosol] + Phosphate [cytosol]
   Genes: WP_023952170.1 and WP_036304657.1 and WP_071918438.1

19. D gluconate transport via proton symport (GLCNt2ir)
   H+ [extracellular space] + D Gluconate [extracellular space] -> H+ [cytosol] + D Gluconate [cytosol]
   Genes: WP_071918016.1

20. D-gluconate transport via proton symport, reversible (GLCNt2r)
   D-Gluconate [extracellular space] + H+ [extracellular space] <-> D-Gluconate [cytosol] + H+ [cytosol]
   Genes: WP_071918016.1

21. D-glucuronate transport via proton symport, reversible (GLCURt2r)
   D-Glucuronate [extracellular space] + H+ [extracellular space] <-> D-Glucuronate [cytosol] + H+ [cytosol]
   Genes: WP_023950654.1

22. L-glutamine transport via ABC system (GLNabc), EC 3.6.3.21
   ATP [cytosol] + H2O [cytosol] + L-Glutamine [extracellular space] -> ADP [cytosol] + L-Glutamine [cytosol] + H+ [cytosol] + Phosphate [cytosol]
   Genes: WP_023951730.1 and WP_071918350.1 and WP_071918351.1

23. Glucan transport via ATP transporter (GLUCAN2abc)
   ATP [cytosol] + H2O [cytosol] + Beta-1,3/1,4-glucan (Barley, n=6, Glc beta1->3,4 Glc) [extracellular space] -> ADP [cytosol] + H+ [cytosol] + Phosphate [cytosol] + Beta-1,3/1,4-glucan (Barley, n=6, Glc beta1->3,4 Glc) [cytosol]

24. Glucan transport via ATP transporter (GLUCANabc)
   ATP [cytosol] + H2O [cytosol] + Beta-1,3/1,4-glucan (Barley, n=4, Glc beta1->3,4 Glc) [extracellular space] -> ADP [cytosol] + H+ [cytosol] + Phosphate [cytosol] + Beta-1,3/1,4-glucan (Barley, n=4, Glc beta1->3,4 Glc) [cytosol]

25. L glutamate transport via proton symport  reversible (GLUt2r)
   L-Glutamate [extracellular space] + H+ [extracellular space] <-> L-Glutamate [cytosol] + H+ [cytosol]
   Genes: WP_064955922.1

26. Na+/glutamate symport (GLUt4)
   L-Glutamate [extracellular space] + Sodium [extracellular space] -> L-Glutamate [cytosol] + Sodium [cytosol]
   Genes: WP_064955922.1

27. Glycine betaine transport via ABC system (GLYBabc)
   ATP [cytosol] + H2O [cytosol] + Glycine betaine [extracellular space] -> ADP [cytosol] + Glycine betaine [cytosol] + H+ [cytosol] + Phosphate [cytosol]
   Genes: (WP_023953254.1 and WP_023953255.1 and WP_064955231.1) or (WP_023950321.1 and WP_023950323.1 and WP_023950325.1 and WP_071918006.1)

28. Glycine betaine transport via proton symport, reversible (GLYBt2r)
   Glycine betaine [extracellular space] + H+ [extracellular space] <-> Glycine betaine [cytosol] + H+ [cytosol]
   Genes: WP_084670340.1

29. Sn-Glycerol 3-phosphate transport via ABC system (GLYC3Pabc), EC 3.6.3.20
   ATP [cytosol] + H2O [cytosol] + Glycerol 3-phosphate [extracellular space] -> ADP [cytosol] + Glycerol 3-phosphate [cytosol] + H+ [cytosol] + Phosphate [cytosol]
   Genes: (WP_023953236.1 and WP_071918681.1 and WP_084670333.1) or (WP_023953236.1 and WP_023954846.1 and WP_064955223.1 and WP_084670351.1)

30. Glycerol transport via uniport (facilitated diffusion) (GLYCt1)
   Glycerol [extracellular space] -> Glycerol [cytosol]
   Genes: WP_023952721.1

31. Hexadecanoate transport via proton symport (HDCAt2pp)
   H+ [periplasm] + Hexadecanoate (n-C16:0) [periplasm] -> H+ [cytosol] + Hexadecanoate (n-C16:0) [cytosol]
   Genes: WP_071919100.1

32. Hexanesulfonate transport via ABC system (HEXSabc)
   ATP [cytosol] + H2O [cytosol] + Hexanesulfonate [extracellular space] -> ADP [cytosol] + H+ [cytosol] + Phosphate [cytosol] + Hexanesulfonate [cytosol]

33. Inositol transport in via proton symport (INSTt2)
   H+ [extracellular space] + Myo-Inositol [extracellular space] <-> H+ [cytosol] + Myo-Inositol [cytosol]
   Genes: WP_084670453.1

34. Potassium ABC transporter (Kabc), EC 3.6.3.12
   ATP [cytosol] + H2O [cytosol] + Potassium [extracellular space] -> ADP [cytosol] + H+ [cytosol] + Potassium [cytosol] + Phosphate [cytosol]
   Genes: WP_071918757.1 and WP_071918758.1 and WP_071918759.1

35. Lactose transport via ABC system (import) (LCTSabc)
   ATP [cytosol] + H2O [cytosol] + Lactose [extracellular space] -> ADP [cytosol] + H+ [cytosol] + Lactose [cytosol] + Phosphate [cytosol]
   Genes: WP_023953503.1 and WP_023953505.1 and WP_023953506.1

36. L-leucine transport in via sodium symport (LEUt4rpp)
   L-Leucine [periplasm] + Sodium [periplasm] <-> L-Leucine [cytosol] + Sodium [cytosol]

37. L LACt3 (L_LACt3)
   L-Lactate [cytosol] + H+ [extracellular space] -> H+ [cytosol] + L-Lactate [extracellular space]
   Genes: WP_071918797.1

38. Laminoribiose transport via ABC-transporter (LMN2abc)
   ATP [cytosol] + H2O [cytosol] + Laminaribiose [extracellular space] -> ADP [cytosol] + H+ [cytosol] + Phosphate [cytosol] + Laminaribiose [cytosol]

39. L lysine transport out via proton antiport reversible (LYSt3r)
   L-Lysine [cytosol] + H+ [extracellular space] -> H+ [cytosol] + L-Lysine [extracellular space]
   Genes: WP_064955250.1

40. L malate reversible transport via proton symport (MALt2r)
   H+ [extracellular space] + L-Malate [extracellular space] <-> H+ [cytosol] + L-Malate [cytosol]
   Genes: WP_023951808.1 or WP_064955922.1

41. Maltose transport via ABC system (MALTabc), EC 3.6.3.19
   ATP [cytosol] + H2O [cytosol] + Maltose [extracellular space] -> ADP [cytosol] + H+ [cytosol] + Maltose [cytosol] + Phosphate [cytosol]
   Genes: (WP_023952170.1 and WP_036304657.1 and WP_071918438.1) or (WP_071918908.1 and WP_084670302.1 and WP_084670446.1)

42. MALTHPabc
   ATP [cytosol] + H2O [cytosol] + Maltoheptaose [extracellular space] -> ADP [cytosol] + H+ [cytosol] + Maltoheptaose [cytosol] + Phosphate [cytosol]
   Genes: WP_023952170.1 and WP_036304657.1 and WP_071918438.1

43. Maltotriose transport via ABC system (MALTTRabc), EC 3.6.3
   ATP [cytosol] + H2O [cytosol] + Maltotriose [extracellular space] -> ADP [cytosol] + H+ [cytosol] + Maltotriose [cytosol] + Phosphate [cytosol]

44. Mannotetraose transport via ABC transporter (MANTTRabc)
   ATP [cytosol] + H2O [cytosol] + Mannotetraose [extracellular space] -> ADP [cytosol] + H+ [cytosol] + Phosphate [cytosol] + Mannotetraose [cytosol]

45. Melibiose transport via ABC system (import) (MELIBabc)
   ATP [cytosol] + H2O [cytosol] + Melibiose [extracellular space] -> ADP [cytosol] + H+ [cytosol] + Melibiose [cytosol] + Phosphate [cytosol]

46. L-methionine transport via ABC system (METabc)
   ATP [cytosol] + H2O [cytosol] + L-Methionine [extracellular space] -> ADP [cytosol] + H+ [cytosol] + L-Methionine [cytosol] + Phosphate [cytosol]
   Genes: WP_064955258.1 and WP_071918798.1 and WP_071918799.1

47. Magnesium transport in/out via permease (no H+) (MGt5)
   Magnesium [extracellular space] -> Magnesium [cytosol]
   Genes: WP_064956763.1 or WP_071917964.1 or WP_071918013.1

48. Manganese transport via ABC system (MNabc), EC 3.6.3.35
   ATP [cytosol] + H2O [cytosol] + Mn2+ [extracellular space] -> ADP [cytosol] + H+ [cytosol] + Mn2+ [cytosol] + Phosphate [cytosol]
   Genes: WP_071918932.1

49. Mannitol transport via PEP:Pyr PTS (MNLpts)
   Phosphoenolpyruvate [cytosol] + D-Mannitol [extracellular space] -> D-Mannitol 1-phosphate [cytosol] + Pyruvate [cytosol]
   Genes: WP_023955519.1 and WP_064955699.1

50. Methanesulfonate transport via ABC system (MSO3abc)
   ATP [cytosol] + H2O [cytosol] + Methanesulfonate [extracellular space] -> ADP [cytosol] + H+ [cytosol] + Methanesulfonate [cytosol] + Phosphate [cytosol]

51. Sodium proton antiporter (H:NA is 2) (NAt3_2)
   Sodium [cytosol] + 2 H+ [extracellular space] -> 2 H+ [cytosol] + Sodium [extracellular space]
   Genes: WP_023952972.1 or WP_071919018.1

52. Nitrite transport in via proton symport, reversible (NO2t2r)
   H+ [extracellular space] + Nitrite [extracellular space] <-> H+ [cytosol] + Nitrite [cytosol]
   Genes: WP_023951151.1

53. O-antigen unit (O5) translocase (OAO5t3pp)
   H+ [periplasm] + Undecaprenyl diphosphate galactose-rhamnose-mannose-abequose-acetyl [cytosol] -> H+ [cytosol] + Undecaprenyl diphosphate galactose-rhamnose-mannose-abequose-acetyl [periplasm]

54. O-antigen unit (O5) translocase (OAO5t3ex)
   Undecaprenyl diphosphate galactose-rhamnose-mannose-abequose-acetyl [periplasm] -> Undecaprenyl diphosphate galactose-rhamnose-mannose-abequose-acetyl [extracellular space]

55. Phosphate transport via ABC system (PIabc), EC 3.6.3.27
   ATP [cytosol] + H2O [cytosol] + Phosphate [extracellular space] -> ADP [cytosol] + H+ [cytosol] + 2 Phosphate [cytosol]
   Genes: WP_023954907.1

56. L-proline transport via ABC system (PROabc)
   ATP [cytosol] + H2O [cytosol] + L-Proline [extracellular space] -> ADP [cytosol] + H+ [cytosol] + Phosphate [cytosol] + L-Proline [cytosol]
   Genes: (WP_023953254.1 and WP_023953255.1 and WP_064955231.1) or (WP_023950321.1 and WP_023950323.1 and WP_023950325.1 and WP_071918006.1)

57. Raffinose transport in via proton symport (RAFFINt2)
   H+ [extracellular space] + Raffinose [extracellular space] -> H+ [cytosol] + Raffinose [cytosol]

58. D-ribose transport via ABC system (RIBabc), EC 3.6.3.17
   ATP [cytosol] + H2O [cytosol] + D-Ribose [extracellular space] -> ADP [cytosol] + H+ [cytosol] + Phosphate [cytosol] + D-Ribose [cytosol]
   Genes: (WP_023952170.1 and WP_036304657.1 and WP_071918438.1) or (WP_023954308.1 and WP_064955389.1 and WP_071919118.1 and WP_084670405.1)

59. L-serine transport via ABC system (periplasm) (SERabcpp)
   ATP [cytosol] + H2O [cytosol] + L-Serine [periplasm] -> ADP [cytosol] + H+ [cytosol] + Phosphate [cytosol] + L-Serine [cytosol]
   Genes: WP_023954394.1 and WP_023954398.1 and WP_023954402.1 and WP_071919137.1 and WP_071919138.1

60. SKMt2
   H+ [extracellular space] + Shikimate [extracellular space] <-> H+ [cytosol] + Shikimate [cytosol]
   Genes: WP_064955712.1

61. Sulfate transport in via proton symport (SO4t2)
   H+ [extracellular space] + Sulfate [extracellular space] -> H+ [cytosol] + Sulfate [cytosol]
   Genes: WP_071919106.1

62. Spermidine transport via ABC system (SPMDabc), EC 3.6.3.31
   ATP [cytosol] + H2O [cytosol] + Spermidine [extracellular space] -> ADP [cytosol] + H+ [cytosol] + Phosphate [cytosol] + Spermidine [cytosol]

63. Sucrose ABC transporter (periplasm) (SUCRabcpp_syn)
   ATP [cytosol] + H2O [cytosol] + Sucrose [periplasm] -> ADP [cytosol] + H+ [cytosol] + Phosphate [cytosol] + Sucrose [cytosol]
   Genes: WP_023952021.1 and WP_023952023.1 and WP_023954846.1 and WP_036304645.1

64. Tartrate/succinate antiporter (TARTRt7)
   Succinate [cytosol] + L-tartrate [extracellular space] <-> L-tartrate [cytosol] + Succinate [extracellular space]
   Genes: WP_071918558.1

65. Taurine transport via ABC system (TAURabc), EC 3.6.3.36
   ATP [cytosol] + H2O [cytosol] + Taurine [extracellular space] -> ADP [cytosol] + H+ [cytosol] + Phosphate [cytosol] + Taurine [cytosol]

66. Thymine transport inout via proton symport (THMt6)
   H+ [extracellular space] + Thymine [extracellular space] <-> H+ [cytosol] + Thymine [cytosol]

67. L threonine reversible transport via proton symport (THRt2r)
   H+ [extracellular space] + L-Threonine [extracellular space] <-> H+ [cytosol] + L-Threonine [cytosol]
   Genes: WP_071919324.1

68. Trehalose  transport via ABC system (TREabc)
   ATP [cytosol] + H2O [cytosol] + Trehalose [extracellular space] -> ADP [cytosol] + H+ [cytosol] + Phosphate [cytosol] + Trehalose [cytosol]
   Genes: WP_023952170.1 and WP_036304657.1 and WP_071918438.1

69. Uracil transport in via proton symport (URAt2)
   H+ [extracellular space] + Uracil [extracellular space] -> H+ [cytosol] + Uracil [cytosol]
   Genes: WP_064955181.1

70. Xylotriose ABC transport (XYL3abc)
   ATP [cytosol] + H2O [cytosol] + Xylotriose [extracellular space] -> ADP [cytosol] + H+ [cytosol] + Phosphate [cytosol] + Xylotriose [cytosol]

71. D-xylose transport via ABC system (XYLabc)
   ATP [cytosol] + H2O [cytosol] + D-Xylose [extracellular space] -> ADP [cytosol] + H+ [cytosol] + Phosphate [cytosol] + D-Xylose [cytosol]
   Genes: (WP_023950245.1 and WP_023950246.1 and WP_064955581.1) or (WP_023952170.1 and WP_036304657.1 and WP_071918438.1)

72. Oligo-xylan ABC transport (XYLANabc)
   ATP [cytosol] + H2O [cytosol] + Xylan (4 backbone units, 1 glcur side chain) [extracellular space] -> ADP [cytosol] + H+ [cytosol] + Phosphate [cytosol] + Xylan (4 backbone units, 1 glcur side chain) [cytosol]

73. Xylobiose ABC transport (XYLBabc)
   ATP [cytosol] + H2O [cytosol] + Xylobiose [extracellular space] -> ADP [cytosol] + H+ [cytosol] + Phosphate [cytosol] + Xylobiose [cytosol]

74. Calcium efflux  via ABC system (CA2abc1), EC 3.6.3, 3.6.3.8
   ATP [cytosol] + Calcium [cytosol] + H2O [cytosol] -> ADP [cytosol] + H+ [cytosol] + Phosphate [cytosol] + Calcium [extracellular space]
   Genes: WP_071918007.1

75. Citrate transport in via Ca complex (CITt14)
   Calcium [extracellular space] + Citrate [extracellular space] + H+ [extracellular space] -> Calcium [cytosol] + Citrate [cytosol] + H+ [cytosol]
   Genes: WP_071917981.1

76. Cobalt transport via ABC system (COabc)
   ATP [cytosol] + H2O [cytosol] + Co2+ [extracellular space] -> ADP [cytosol] + Co2+ [cytosol] + H+ [cytosol] + Phosphate [cytosol]
   Genes: WP_071918707.1 and WP_083990624.1

77. Cobalt (Co+2) transport via diffusion (extracellular to cytoplasm) (COBALTt5)
   Co2+ [cytosol] <-> Co2+ [extracellular space]
   Genes: WP_071918013.1

78. Copper transport via ABC system (Cuabc), EC 3.6.3.4
   ATP [cytosol] + H2O [cytosol] + Cu2+ [extracellular space] -> ADP [cytosol] + Cu2+ [cytosol] + H+ [cytosol] + Phosphate [cytosol]
   Genes: WP_064955071.1

79. Copper export via ATPase (Cut1), EC 3.6.3.4
   ATP [cytosol] + Cu2+ [cytosol] + H2O [cytosol] -> ADP [cytosol] + H+ [cytosol] + Phosphate [cytosol] + Cu2+ [extracellular space]
   Genes: WP_064955071.1 or WP_071919475.1

80. Zinc transport out via antiport (ZN2t4)
   Zinc [cytosol] + H+ [extracellular space] + Potassium [extracellular space] -> H+ [cytosol] + Potassium [cytosol] + Zinc [extracellular space]
   Genes: WP_023953607.1

81. Zinc transport via ABC system (ZNabc), EC 3.6.3.5
   ATP [cytosol] + H2O [cytosol] + Zinc [extracellular space] -> ADP [cytosol] + H+ [cytosol] + Phosphate [cytosol] + Zinc [cytosol]
   Genes: WP_071918932.1

Genes: WP_084670471.1, WP_064956284.1, WP_064955922.1, WP_064955986.1, WP_071918007.1, WP_023950321.1, WP_023950323.1, WP_023950325.1, WP_071918006.1, WP_071917981.1, WP_071918707.1, WP_083990624.1, WP_071918013.1, WP_064955071.1, WP_071919475.1, WP_071919491.1, WP_064956588.1, WP_023955599.1, WP_071918687.1, WP_071918189.1, WP_023951808.1, WP_023950654.1, WP_023952170.1, WP_036304657.1, WP_071918438.1, WP_071918016.1, WP_023951730.1, WP_071918350.1, WP_071918351.1, WP_023953254.1, WP_023953255.1, WP_064955231.1, WP_084670340.1, WP_023953236.1, WP_071918681.1, WP_084670333.1, WP_023954846.1, WP_064955223.1, WP_084670351.1, WP_023952721.1, WP_071919100.1, WP_084670453.1, WP_071918757.1, WP_071918758.1, WP_071918759.1, WP_023953503.1, WP_023953505.1, WP_023953506.1, WP_071918797.1, WP_064955250.1, WP_071918908.1, WP_084670302.1, WP_084670446.1, WP_064955258.1, WP_071918798.1, WP_071918799.1, WP_064956763.1, WP_071917964.1, WP_071918932.1, WP_023955519.1, WP_064955699.1, WP_023952972.1, WP_071919018.1, WP_023951151.1, WP_023954907.1, WP_023954308.1, WP_064955389.1, WP_071919118.1, WP_084670405.1, WP_023954394.1, WP_023954398.1, WP_023954402.1, WP_071919137.1, WP_071919138.1, WP_064955712.1, WP_071919106.1, WP_023952021.1, WP_023952023.1, WP_036304645.1, WP_071918558.1, WP_071919324.1, WP_064955181.1, WP_023950245.1, WP_023950246.1, WP_064955581.1, WP_023953607.1